Gut microbiome atlas model msp_1179: Primary bile acid biosynthesis
Organism: unclassified Clostridiales 2 (metagenomic species pangenome msp_1179)
4 reactions.
The model file names no subsystems; reactions are grouped by the subsystem or pathway that their identifiers have in BiGG, VMH, KEGG or MetaCyc, so a group may be only a fragment of its pathway.

- H2O + Taurocholate <=> Taurine + Cholate in the cytosol. Taurocholate amidohydrolase (EC 3.5.1.24), no gene assigned.
- H2O + Taurochenodeoxycholate <=> Taurine + Chenodiol in the cytosol. chenodeoxycholoyltaurine amidohydrolase (EC 3.5.1.24, 3.5.1.74), no gene assigned.
- H2O + Glycochenodeoxycholate <=> Glycine + Chenodiol in the cytosol. Glycochenodeoxycholate amidohydrolase (EC 3.5.1.24), no gene assigned.
- H2O + Glycocholate <=> Glycine + Cholate in the cytosol. Glycocholate amidohydrolase (EC 3.5.1.24), no gene assigned.